# 5 > 1 > 2 > 4

Organism: Solanum tuberosum
Source: MapMan bin assignment (Mercator4 v7, UniTato)

Genes assigned to this bin (1):
- Soltu.DM.02G004460

Identifier: 5.1.2.4
Parent bin: Lipid metabolism > fatty acid metabolism > acetyl-CoA generation
